One subsystem of EMBL GEMs Acetobacter nitrogenifigens DSM 23921 LMG 23498, a genome-scale metabolic model of Acetobacter nitrogenifigens DSM 23921 LMG 23498: 5 reactions and 2 genes.
The model file names no subsystems; reactions are grouped by the subsystem or pathway that their identifiers have in BiGG, VMH, KEGG or MetaCyc, so a group may be only a fragment of its pathway.

reaction | equation | compartment | EC | gene rule | PMID
3-hydroxyacyl-CoA dehydratase (3-hydroxyisobutyryl-CoA) (mitochondria) | H2O + 2-Methylprop-2-enoyl-CoA -> (S)-3-Hydroxyisobutyryl-CoA | cytosol | 4.2.1.17 | - | -
2 Methylprop 2 enoyl CoA  2 Methylbut 2 enoyl CoA | H2O + Trans-2-Methylbut-2-enoyl-CoA <-> (S)-3-Hydroxy-2-methylbutyryl-CoA | cytosol | 4.2.1.17 | - | -
3 hydroxyacyl CoA dehydrogenase  2 Methylacetoacetyl CoA | NAD+ + (S)-3-Hydroxy-2-methylbutyryl-CoA <-> H+ + NADH + 2-Methyl-3-acetoacetyl-CoA | cytosol | 1.1.1.35 | WP_084440677.1 | -
2-Methylacetyl-CoA thiolase | CoA + 2-Methyl-3-acetoacetyl-CoA -> Acetyl-CoA + Propanoyl-CoA | cytosol | 2.3.1.9 | WP_026398953.1 | -
2-oxoisovalerate dehydrogenase (acylating; 3-methyl-2-oxopentanoate) | (S)-3-Methyl-2-oxopentanoate + CoA + NAD+ -> CO2 + NADH + 2-Methylbutanoyl-CoA | cytosol | 1.2.1.25 | - | -

Genes: WP_084440677.1, WP_026398953.1

Subsystem: Valine, leucine and isoleucine degradation